Galactose metabolism in Galbibacter orientalis DSM 19592

Class: Carbohydrate metabolism. Proteins placed by automatic annotation (unreviewed entries).

Member: UDP-glucose--hexose-1-phosphate uridylyltransferase (EC 2.7.7.12). Genes: JoomaDRAFT_0310 (I3C174)
  alpha-D-galactose 1-phosphate + UDP-alpha-D-glucose = alpha-D-glucose 1-phosphate + UDP-alpha-D-galactose [RHEA:13989]
Member: UDP-glucose 4-epimerase (EC 5.1.3.2). Genes: JoomaDRAFT_0933 (I3C2W3)
  UDP-alpha-D-glucose = UDP-alpha-D-galactose [RHEA:22168]
